MapMan bin: Photosynthesis > photophosphorylation > photosystem II > repair and reassembly cycle > protease (FtsH2/8)
Species: Utricularia gibba
Database: MapMan bin assignment (PLAZA 5.0)
Identifier: 1.1.1.4.2
Parent bin: Photosynthesis > photophosphorylation > photosystem II > repair and reassembly cycle

Genes assigned to this bin (2):
- unitig_746.g26664
- unitig_899.g15332
